Selenocompound metabolism - Aquirufa lenticrescens
KEGG pathway alen00450
Organism: Aquirufa lenticrescens (Prokaryotes > Bacteria > Bacteroidota > Aquirufa)
Projected from a reference pathway through KEGG orthologs, so not all of it need apply to this organism.
Class: Metabolism > Metabolism of other amino acids

[Reactions]
- L-Selenocysteine => L-Alanine + Hydrogen selenide. L-Selenocysteine + Reduced acceptor <=> Hydrogen selenide + L-Alanine + Acceptor (R03599, EC 4.4.1.16). Catalysed by cysteine desulfurase / selenocysteine lyase: G9X62_09265.
- Hydrogen selenide => Selenophosphoric acid. ATP + Hydrogen selenide + H2O <=> AMP + Selenophosphoric acid + Orthophosphate (R03595, EC 2.7.9.3). Catalysed by selenide, water dikinase: selD (G9X62_09165).
- Selenate => Adenylyl selenate. ATP + Selenate <=> Diphosphate + Adenylyl selenate (R04929, EC 2.7.7.4). Catalysed by sulfate adenylyltransferase subunit 1: G9X62_06840; sulfate adenylyltransferase subunit 2: cysD (G9X62_06845).
- L-Selenocysteine => L-Selenocystathionine. O-Phosphorylhomoserine + L-Selenocysteine <=> L-Selenocystathionine + Orthophosphate (R04944, EC 2.5.1.48). Catalysed by cystathionine gamma-synthase: G9X62_06590.
- Selenohomocysteine => L-Selenomethionine. Selenohomocysteine + 5-Methyltetrahydropteroyltri-L-glutamate <=> L-Selenomethionine + Tetrahydropteroyltri-L-glutamate (R09365, EC 2.1.1.13). Catalysed by 5-methyltetrahydrofolate--homocysteine methyltransferase: metH (G9X62_09125).
- L-Selenomethionine => Selenomethionyl-tRNA(Met). ATP + L-Selenomethionine + tRNA(Met) <=> AMP + Diphosphate + Selenomethionyl-tRNA(Met) (R04773, EC 6.1.1.10). Catalysed by methionyl-tRNA synthetase: metG (G9X62_09335).
- L-Selenocysteine => L-Selenocystathionine. O-Succinyl-L-homoserine + L-Selenocysteine <=> L-Selenocystathionine + Succinate (R04946, EC 2.5.1.48). Catalysed by cystathionine gamma-synthase: G9X62_06590.
- Selenite => Hydrogen selenide. Hydrogen selenide + 3 NADP+ + 3 H2O <=> Selenite + 3 NADPH + 5 H+ (R03596, EC 1.8.1.9). Catalysed by thioredoxin reductase (NADPH): trxB (G9X62_00575).
- Methylselenic acid => Methaneselenol. 2 NADPH + 2 H+ + Methylselenic acid <=> 2 NADP+ + 2 H2O + Methaneselenol (R09372, EC 1.8.1.9). Catalysed by thioredoxin reductase (NADPH): trxB.
